# Folate biosynthesis - Chaetura pelagica (chimney swift)
KEGG pathway cpea00790
Organism: Chaetura pelagica (chimney swift) (Eukaryotes > Animals > Birds > other Neoaves)
Derived from the reference map by orthology, which does not show that the pathway is active here.
Class: Metabolism > Metabolism of cofactors and vitamins

## Tetrahydrobiopterin biosynthesis, GTP => BH4 (module M00842, complete in this genome)
1) GTP => Formamidopyrimidine nucleoside triphosphate. GTP + H2O <=> Formamidopyrimidine nucleoside triphosphate (R00428, EC 3.5.4.16). Catalysed by GTP cyclohydrolase IA: GCH1 (104387693).
2) Formamidopyrimidine nucleoside triphosphate => 2,5-Diaminopyrimidine nucleoside triphosphate. Formamidopyrimidine nucleoside triphosphate + H2O <=> 2,5-Diaminopyrimidine nucleoside triphosphate + Formate (R05046, EC 3.5.4.16). Catalysed by GTP cyclohydrolase IA: GCH1.
3) 2,5-Diaminopyrimidine nucleoside triphosphate <=> 2,5-Diamino-6-(5'-triphosphoryl-3',4'-trihydroxy-2'-oxopentyl)-amino-4-oxopyrimidine (R05048, EC 3.5.4.16). Catalysed by GTP cyclohydrolase IA: GCH1.
4) 2,5-Diamino-6-(5'-triphosphoryl-3',4'-trihydroxy-2'-oxopentyl)-amino-4-oxopyrimidine => 7,8-Dihydroneopterin 3'-triphosphate. 7,8-Dihydroneopterin 3'-triphosphate + H2O <=> 2,5-Diamino-6-(5'-triphosphoryl-3',4'-trihydroxy-2'-oxopentyl)-amino-4-oxopyrimidine (R04639, EC 3.5.4.16). Catalysed by GTP cyclohydrolase IA: GCH1.
5) 7,8-Dihydroneopterin 3'-triphosphate => 6-Pyruvoyltetrahydropterin. 7,8-Dihydroneopterin 3'-triphosphate <=> 6-Pyruvoyltetrahydropterin + Triphosphate (R04286, EC 4.2.3.12). Catalysed by 6-pyruvoyltetrahydropterin/6-carboxytetrahydropterin synthase: PTS (104388542).
6) 6-Pyruvoyltetrahydropterin => Tetrahydrobiopterin. Tetrahydrobiopterin + 2 NADP+ <=> 6-Pyruvoyltetrahydropterin + 2 NADPH + 2 H+ (R08208, EC 1.1.1.153). Catalysed by sepiapterin reductase: SPR (104392057).

## Molybdenum cofactor biosynthesis, GTP => molybdenum cofactor (module M00880, complete in this genome)
1) GTP => (8S)-3',8-Cyclo-7,8-dihydroguanosine 5'-triphosphate. GTP + S-Adenosyl-L-methionine + Reduced acceptor <=> (8S)-3',8-Cyclo-7,8-dihydroguanosine 5'-triphosphate + 5'-Deoxyadenosine + L-Methionine + Acceptor (R09394, EC 4.1.99.22). Catalysed by GTP 3',8-cyclase / cyclic pyranopterin monophosphate synthase: MOCS1 (104387999).
2) (8S)-3',8-Cyclo-7,8-dihydroguanosine 5'-triphosphate => Precursor Z. (8S)-3',8-Cyclo-7,8-dihydroguanosine 5'-triphosphate + H2O <=> Precursor Z + Diphosphate (R11372, EC 4.6.1.17). Catalysed by GTP 3',8-cyclase / cyclic pyranopterin monophosphate synthase: MOCS1.
3) Precursor Z => Molybdopterin. Precursor Z + 2 Thiocarboxy-[sulfur-carrier protein] <=> Molybdopterin + 2 Sulfur-carrier protein (R09395, EC 2.8.1.12). Catalysed by molybdopterin synthase catalytic subunit: 104398498.
4) Molybdopterin => Adenylated molybdopterin. ATP + Molybdopterin <=> Diphosphate + Adenylated molybdopterin (R09726, EC 2.7.7.75). Catalysed by gephyrin: GPHN (104397724).
5) Adenylated molybdopterin => Molybdoenzyme molybdenum cofactor. Adenylated molybdopterin + Molybdate <=> Molybdoenzyme molybdenum cofactor + AMP + H2O (R09735, EC 2.10.1.1). Catalysed by gephyrin: GPHN.

## Tetrahydrofolate biosynthesis, GTP => THF (module M00126, partly present)
1) GTP => Formamidopyrimidine nucleoside triphosphate. Reaction R00428 (GCH1), as in step 1 of module M00842.
2) Formamidopyrimidine nucleoside triphosphate => 2,5-Diaminopyrimidine nucleoside triphosphate. Reaction R05046 (GCH1), as in step 2 of module M00842.
3) 2,5-Diaminopyrimidine nucleoside triphosphate => 2,5-Diamino-6-(5'-triphosphoryl-3',4'-trihydroxy-2'-oxopentyl)-amino-4-oxopyrimidine. Reaction R05048 (GCH1), as in step 3 of module M00842.
4) 2,5-Diamino-6-(5'-triphosphoryl-3',4'-trihydroxy-2'-oxopentyl)-amino-4-oxopyrimidine => 7,8-Dihydroneopterin 3'-triphosphate. Reaction R04639 (GCH1), as in step 4 of module M00842.
5) 7,8-Dihydroneopterin 3'-triphosphate => Dihydroneopterin phosphate. Reaction R04638. No gene is listed for this step.
6) Dihydroneopterin phosphate => 7,8-Dihydroneopterin. Reaction R04621. No gene is listed for this step.
  Alternative to steps 5-6: 7,8-Dihydroneopterin 3'-triphosphate => 7,8-Dihydroneopterin. 7,8-Dihydroneopterin 3'-triphosphate + 3 H2O <=> 7,8-Dihydroneopterin + 3 Orthophosphate (R04620, EC 3.1.3.1). Catalysed by alkaline phosphatase: ALPL (104387076), 104391066, 104391076.
7) 7,8-Dihydroneopterin => 6-(Hydroxymethyl)-7,8-dihydropterin. Reaction R03504. No gene is listed for this step.
8) 6-(Hydroxymethyl)-7,8-dihydropterin => 6-Hydroxymethyl-7,8-dihydropterin diphosphate. Reaction R03503. No gene is listed for this step.
9) From the product of step 7: 6-(Hydroxymethyl)-7,8-dihydropterin => Dihydropteroate. Reaction R03066. No gene is listed for this step.
10) From the product of step 8: 6-Hydroxymethyl-7,8-dihydropterin diphosphate => Dihydropteroate. Reaction R03067. No gene is listed for this step.
11) Dihydropteroate => Dihydrofolate. Reaction R02237. No gene is listed for this step.
12) Dihydrofolate <=> Tetrahydrofolate. Tetrahydrofolate + NAD+ <=> Dihydrofolate + NADH + H+ (R00936, EC 1.5.1.3). Catalysed by dihydrofolate reductase: DHFR (104398305). Alternatively: Tetrahydrofolate + NADP+ <=> Dihydrofolate + NADPH + H+ (R00939, EC 1.5.1.3). Catalysed by dihydrofolate reductase: DHFR.

## Further reactions
  7,8-Dihydroneopterin 3'-triphosphate => 6-Carboxy-5,6,7,8-tetrahydropterin. 7,8-Dihydroneopterin 3'-triphosphate + H2O <=> 6-Carboxy-5,6,7,8-tetrahydropterin + Acetaldehyde + Triphosphate (R09959, EC 4.1.2.50). Catalysed by 6-pyruvoyltetrahydropterin/6-carboxytetrahydropterin synthase: PTS.
  Dihydrofolate <=> Folate. Dihydrofolate + NAD+ <=> Folate + NADH + H+ (R02235, EC 1.5.1.3). Catalysed by dihydrofolate reductase: DHFR.
  Folate => Tetrahydrofolate. Tetrahydrofolate + 2 NAD+ <=> Folate + 2 NADH + 2 H+ (R00937, EC 1.5.1.3). Catalysed by dihydrofolate reductase: DHFR.
  Folate => Tetrahydrofolate. Tetrahydrofolate + 2 NADP+ <=> Folate + 2 NADPH + 2 H+ (R00940, EC 1.5.1.3). Catalysed by dihydrofolate reductase: DHFR.
  Dihydrofolate <=> Folate. Dihydrofolate + NADP+ <=> Folate + NADPH + H+ (R02236, EC 1.5.1.3). Catalysed by dihydrofolate reductase: DHFR.
  6-Pyruvoyltetrahydropterin => 6-Lactoyl-5,6,7,8-tetrahydropterin. 6-Lactoyl-5,6,7,8-tetrahydropterin + NADP+ <=> 6-Pyruvoyltetrahydropterin + NADPH + H+ (R04285, EC 1.1.1.184, 1.1.1.21). Catalysed by aldehyde reductase: 104393434, 104393435, 104393494, 104393495, 104393497, 104393498; carbonyl reductase 1: 104391178.
  6-Lactoyl-5,6,7,8-tetrahydropterin => Tetrahydrobiopterin. Tetrahydrobiopterin + NADP+ <=> 6-Lactoyl-5,6,7,8-tetrahydropterin + NADPH + H+ (R01813, EC 1.1.1.153). Catalysed by sepiapterin reductase: SPR.
  Tetrahydrobiopterin => 4a-Hydroxytetrahydrobiopterin. L-Phenylalanine + Tetrahydrobiopterin + Oxygen <=> L-Tyrosine + 4a-Hydroxytetrahydrobiopterin (R07211, EC 1.14.16.1). Catalysed by phenylalanine-4-hydroxylase: PAH (104396023).
  4a-Hydroxytetrahydrobiopterin => Dihydrobiopterin. 4a-Hydroxytetrahydrobiopterin <=> Dihydrobiopterin + H2O (R04734, EC 4.2.1.96). Catalysed by 4a-hydroxytetrahydrobiopterin dehydratase: PCBD2 (104387056), PCBD1 (104389249).
  Dihydrobiopterin <=> Tetrahydrobiopterin. Dihydrobiopterin + NADH + H+ <=> Tetrahydrobiopterin + NAD+ (R01793, EC 1.5.1.34). Catalysed by dihydropteridine reductase: QDPR (104393617).
  Tetrahydrobiopterin => 4a-Hydroxytetrahydrobiopterin. L-Tyrosine + Tetrahydrobiopterin + Oxygen <=> 3,4-Dihydroxy-L-phenylalanine + 4a-Hydroxytetrahydrobiopterin (R07212, EC 1.14.16.2). Catalysed by tyrosine 3-monooxygenase: TH (104394305), 104396082.
  Tetrahydrobiopterin => 4a-Hydroxytetrahydrobiopterin. L-Tryptophan + Tetrahydrobiopterin + Oxygen <=> 5-Hydroxy-L-tryptophan + 4a-Hydroxytetrahydrobiopterin (R07213, EC 1.14.16.4). Catalysed by tryptophan 5-monooxygenase: TPH1 (104386741), TPH2 (104393568).
  Dihydrobiopterin <=> Tetrahydrobiopterin. Dihydrobiopterin + NADPH + H+ <=> Tetrahydrobiopterin + NADP+ (R01794, EC 1.5.1.34). Catalysed by dihydropteridine reductase: QDPR.
  7,8-Dihydrobiopterin => Tetrahydrobiopterin. Tetrahydrobiopterin + NADP+ <=> 7,8-Dihydrobiopterin + NADPH + H+ (R11765, EC 1.5.1.3). Catalysed by dihydrofolate reductase: DHFR.
  Sepiapterin => 7,8-Dihydrobiopterin. 7,8-Dihydrobiopterin + NADP+ <=> Sepiapterin + NADPH + H+ (R02975, EC 1.1.1.153, 1.1.1.184). Catalysed by sepiapterin reductase: SPR; carbonyl reductase 1: 104391178.
  6-Pyruvoyltetrahydropterin => 6-(1'-Hydroxy-2'-oxopropyl)-tetrahydropterin. 6-(1'-Hydroxy-2'-oxopropyl)-tetrahydropterin + NADP+ <=> 6-Pyruvoyltetrahydropterin + NADPH + H+ (R11763, EC 1.1.1.153). Catalysed by sepiapterin reductase: SPR.
  6-(1'-Hydroxy-2'-oxopropyl)-tetrahydropterin => Tetrahydrobiopterin. Tetrahydrobiopterin + NADP+ <=> 6-(1'-Hydroxy-2'-oxopropyl)-tetrahydropterin + NADPH + H+ (R11764, EC 1.1.1.21). Catalysed by aldehyde reductase: 104393434, 104393435, 104393494, 104393495, 104393497, 104393498.
  Molybdoenzyme molybdenum cofactor => Thio-molybdenum cofactor. Molybdoenzyme molybdenum cofactor + L-Cysteine + Reduced acceptor + H+ <=> Thio-molybdenum cofactor + L-Alanine + H2O + Acceptor (R11583, EC 2.8.1.9). Catalysed by molybdenum cofactor sulfurtransferase: MOCOS (104387751).
  THF-polyglutamate => Tetrahydrofolate. THF-polyglutamate + (n-1) H2O <=> Tetrahydrofolate + (n-1) L-Glutamate (R04242, EC 3.4.19.9). Catalysed by gamma-glutamyl hydrolase: GGH (104386907).

## Compounds on the reference map, across all species
GTP; Tetrahydrofolate; 5-Phospho-alpha-D-ribose 1-diphosphate; 4-Hydroxybenzoate; Chorismate; Glycolaldehyde; Dihydrobiopterin; Tetrahydrobiopterin; Dihydrofolate; Folate; 4-Aminobenzoate; Sepiapterin; Dihydropteroate; 5,6,7,8-Tetrahydromethanopterin; 6-(Hydroxymethyl)-7,8-dihydropterin; 2,5-Diamino-6-(5-phospho-D-ribosylamino)pyrimidin-4(3H)-one; Pyrimidodiazepine; 7,8-Dihydrobiopterin; THF-polyglutamate; 6-Pyruvoyltetrahydropterin; 6-Lactoyl-5,6,7,8-tetrahydropterin; 6-Hydroxymethyl-7,8-dihydropterin diphosphate; 7,8-Dihydroneopterin; 7,8-Dihydroneopterin 3'-triphosphate; Formamidopyrimidine nucleoside triphosphate; 2,5-Diaminopyrimidine nucleoside triphosphate; Molybdopterin; Dihydroneopterin phosphate; Neopterin; 7,8-Dihydromethanopterin; 2,5-Diamino-6-(5'-triphosphoryl-3',4'-trihydroxy-2'-oxopentyl)-amino-4-oxopyrimidine; Biopterin; THF-L-glutamate; 4-Amino-4-deoxychorismate; 4a-Hydroxytetrahydrobiopterin; 7-Cyano-7-carbaguanine; 7-Aminomethyl-7-carbaguanine; Molybdoenzyme molybdenum cofactor; Precursor Z; Tetrahydrosarcinapterin; Adenylated molybdopterin; Guanylyl molybdenum cofactor; 6-Carboxy-5,6,7,8-tetrahydropterin; 7-Carboxy-7-carbaguanine; L-threo-Tetrahydrobiopterin; 4-(beta-D-Ribofuranosyl)aniline 5'-phosphate; N-[(7,8-Dihydropterin-6-yl)methyl]-4-(beta-D-ribofuranosyl)aniline 5'-phosphate; 7,8-Dihydroneopterin 2'-phosphate; 7,8-Dihydroneopterin 2',3'-cyclic phosphate; 5,6,7,8-Tetrahydromonapterin; 7,8-Dihydromonapterin; 7,8-Dihydroxanthopterin; 7,8-Dihydromonapterin 3'-triphosphate; 4-(beta-D-Ribofuranosyl)phenol 5'-phosphate; (8S)-3',8-Cyclo-7,8-dihydroguanosine 5'-triphosphate; Cytidylyl molybdenum cofactor; Thio-molybdenum cofactor; 6-(1'-Hydroxy-2'-oxopropyl)-tetrahydropterin

## Modules complete in this genome
  Tetrahydrobiopterin biosynthesis, GTP => BH4 (M00842)
  Molybdenum cofactor biosynthesis, GTP => molybdenum cofactor (M00880)

## Related pathways
  Purine metabolism; Phenylalanine, tyrosine and tryptophan biosynthesis; One carbon pool by folate
